S-adenosyl-L-methionine biosynthesis in Sulfurovum riftiae

Class: Amino-acid biosynthesis. Proteins placed by automatic annotation (unreviewed entries).

Sub-pathway: S-adenosyl-L-methionine from L-methionine
Step 1 of 1: methionine adenosyltransferase (EC 2.5.1.6). Genes: metK (AS592_06240, A0A151CFY2)
  L-methionine + ATP + H2O = S-adenosyl-L-methionine + phosphate + diphosphate [RHEA:21080]

Not placed at a step:
Other members. Genes: AS592_03590 (A0A151CHL8)
